FAD biosynthesis in Methylibium petroleiphilum PM1

Class: Cofactor biosynthesis. Proteins placed by automatic annotation (unreviewed entries).

Sub-pathway: FAD from FMN
Step 1 of 1: FAD synthase (EC 2.7.7.2); riboflavin kinase (EC 2.7.1.26). Genes: Mpe_A3045 (A2SKA9)
  FMN + ATP + H(+) = FAD + diphosphate [RHEA:17237]
  riboflavin + ATP = FMN + ADP + H(+) [RHEA:14357]
